Siroheme biosynthesis in Dickeya chrysanthemi Ech1591

Class: Porphyrin-containing compound metabolism. Proteins placed by automatic annotation (unreviewed entries).

Sub-pathway: precorrin-2 from uroporphyrinogen III
Step 1 of 1: uroporphyrinogen-III C-methyltransferase (EC 2.1.1.107); sirohydrochlorin ferrochelatase (EC 4.99.1.4); precorrin-2 dehydrogenase (EC 1.3.1.76). Genes: cysG (Dd1591_0830, C6CLS3)
  uroporphyrinogen III + 2 S-adenosyl-L-methionine = precorrin-2 + 2 S-adenosyl-L-homocysteine + H(+) [RHEA:32459]
  siroheme + 2 H(+) = sirohydrochlorin + Fe(2+) [RHEA:24360]
  precorrin-2 + NAD(+) = sirohydrochlorin + NADH + 2 H(+) [RHEA:15613]

Not placed at a step:
Other members. Genes: Dd1591_1443 (C6CEV3)
